Tetrahydrofolate interconversion in Psychrobacter aquaticus CMS 56

Class: One-carbon metabolism. Proteins placed by automatic annotation (unreviewed entries).

Member: glycine hydroxymethyltransferase (EC 2.1.2.1). Genes: glyA (M917_1720, U4TAE9)
  (6R)-5,10-methylene-5,6,7,8-tetrahydrofolate + glycine + H2O = (6S)-5,6,7,8-tetrahydrofolate + L-serine [RHEA:15481]
Member: methylenetetrahydrofolate reductase (NADH) (EC 1.5.1.54); methylenetetrahydrofolate reductase [NAD(P)H] (EC 1.5.1.20). Genes: M917_2668 (U4T251)
  (6S)-5-methyl-5,6,7,8-tetrahydrofolate + NAD(+) = (6R)-5,10-methylene-5,6,7,8-tetrahydrofolate + NADH + H(+) [RHEA:19821]
Member: methenyltetrahydrofolate cyclohydrolase (EC 3.5.4.9); methylenetetrahydrofolate dehydrogenase (NADP(+)) (EC 1.5.1.5). Genes: folD (M917_0896, U4TCM5)
  (6R)-5,10-methenyltetrahydrofolate + H2O = (6R)-10-formyltetrahydrofolate + H(+) [RHEA:23700]
  (6R)-5,10-methylene-5,6,7,8-tetrahydrofolate + NADP(+) = (6R)-5,10-methenyltetrahydrofolate + NADPH [RHEA:22812]
